Galactose metabolism in Pseudactinobacillus ducreyi
Subsystem of 730.57 (emmamglass/PATHGENN), a genome-scale metabolic model of Pseudactinobacillus ducreyi. It holds 5 reactions and 4 genes.
The model file names no subsystems; reactions are grouped by the subsystem or pathway that their identifiers have in BiGG, VMH, KEGG or MetaCyc, so a group may be only a fragment of its pathway.
Identifiers like hdu:HD_0465 are KEGG genes, often of other species, which seem to stand in for this genome's matching genes.

reaction | equation | compartment | EC | gene rule | PMID
rxn32803_c: CTP:D-Tagatose 6-phosphate 1-phosphotransferase | CTP + D-Tagatose 6-phosphate <-> D-Tagatose 1,6-biphosphate + H+ + CDP | cytosol | 2.7.1.11 | hdu:HD_0465 | -
rxn32571_c: ITP:D-Tagatose 6-phosphate 1-phosphotransferase | ITP + D-Tagatose 6-phosphate <-> IDP + H+ + D-Tagatose 1,6-biphosphate | cytosol | 2.7.1.11 | hdu:HD_0465 | -
rxn32492_c: UTP:D-Tagatose 6-phosphate 1-phosphotransferase | UTP + D-Tagatose 6-phosphate <-> UDP + H+ + D-Tagatose 1,6-biphosphate | cytosol | 2.7.1.11 | hdu:HD_0465 | -
rxn33087_c: ATP:D-tagatose-6-phosphate 1-phosphotransferase | ATP + D-Tagatose 6-phosphate <-> ADP + H+ + D-Tagatose 1,6-biphosphate | cytosol | 2.7.1.11, 2.7.1.144, 2.7.1.56 | hdu:HD_0465 | -
rxn38829_c: 4-epimerase | UDP-glucose <-> UDP-galactose | cytosol | 5.1.3.2 | gur:Gura_1685 or mum:FCL38_00945 or hdu:HD_0829 | -

Genes: hdu:HD_0465, gur:Gura_1685, mum:FCL38_00945, hdu:HD_0829